O-Antigen nucleotide sugar biosynthesis - Proteus appendicitidis
KEGG pathway papp00541
Organism: Proteus appendicitidis (Prokaryotes > Bacteria > Enterobacteria > Proteus)
Genes are placed on KEGG's reference pathway by orthology. The organism may not use every step.
Only part of this genome's gene assignments is listed here.
Class: Metabolism > Glycan biosynthesis and metabolism

ADP-LDmanHep biosynthesis, sedoheptulose-7P => ADP-LDmanHep (module M00064, complete in this genome)
(1) Sedoheptulose 7-phosphate <=> D-glycero-beta-D-manno-Heptose 7-phosphate (R05645, EC 5.3.1.28). Catalysed by D-sedoheptulose 7-phosphate isomerase: lpcA (QQS39_04740).
(2) D-glycero-beta-D-manno-Heptose 7-phosphate => D-glycero-beta-D-manno-Heptose 1,7-bisphosphate. ATP + D-glycero-beta-D-manno-Heptose 7-phosphate <=> ADP + D-glycero-beta-D-manno-Heptose 1,7-bisphosphate (R05646, EC 2.7.1.167). Catalysed by D-beta-D-heptose 7-phosphate kinase / D-beta-D-heptose 1-phosphate adenosyltransferase: hldE (QQS39_15480).
(3) D-glycero-beta-D-manno-Heptose 1,7-bisphosphate => D-glycero-beta-D-manno-Heptose 1-phosphate. D-glycero-beta-D-manno-Heptose 1,7-bisphosphate + H2O <=> D-glycero-beta-D-manno-Heptose 1-phosphate + Orthophosphate (R05647, EC 3.1.3.82). Catalysed by D-glycero-D-manno-heptose 1,7-bisphosphate phosphatase: gmhB (QQS39_14975).
(4) D-glycero-beta-D-manno-Heptose 1-phosphate => ADP-D-glycero-beta-D-manno-heptose. ATP + D-glycero-beta-D-manno-Heptose 1-phosphate <=> Diphosphate + ADP-D-glycero-beta-D-manno-heptose (R05644, EC 2.7.7.70). Catalysed by D-beta-D-heptose 7-phosphate kinase / D-beta-D-heptose 1-phosphate adenosyltransferase: hldE.
(5) ADP-D-glycero-beta-D-manno-heptose <=> ADP-L-glycero-beta-D-manno-heptose (R05176, EC 5.1.3.20). Catalysed by ADP-L-glycero-D-manno-heptose 6-epimerase: rfaD (QQS39_00185).

CMP-KDO biosynthesis, ribulose-5P => CMP-KDO (module M00063, complete in this genome)
(1) D-Ribulose 5-phosphate <=> D-Arabinose 5-phosphate. D-Arabinose 5-phosphate <=> D-Ribulose 5-phosphate (R01530, EC 5.3.1.13). Catalysed by arabinose-5-phosphate isomerase: kdsD (QQS39_02800).
(2) D-Arabinose 5-phosphate => 3-Deoxy-D-manno-octulosonate 8-phosphate. 3-Deoxy-D-manno-octulosonate 8-phosphate + Orthophosphate <=> Phosphoenolpyruvate + D-Arabinose 5-phosphate + H2O (R03254, EC 2.5.1.55). Catalysed by 2-dehydro-3-deoxyphosphooctonate aldolase (KDO 8-P synthase): kdsA (QQS39_10220).
(3) 3-Deoxy-D-manno-octulosonate 8-phosphate => 3-Deoxy-D-manno-octulosonate. 3-Deoxy-D-manno-octulosonate 8-phosphate + H2O <=> 3-Deoxy-D-manno-octulosonate + Orthophosphate (R03350, EC 3.1.3.45). Catalysed by 3-deoxy-D-manno-octulosonate 8-phosphate phosphatase (KDO 8-P phosphatase): kdsC (QQS39_02795).
(4) 3-Deoxy-D-manno-octulosonate => CMP-3-deoxy-D-manno-octulosonate. CTP + 3-Deoxy-D-manno-octulosonate <=> Diphosphate + CMP-3-deoxy-D-manno-octulosonate (R03351, EC 2.7.7.38). Catalysed by 3-deoxy-manno-octulosonate cytidylyltransferase (CMP-KDO synthetase): kdsB (QQS39_06345).

Und-P-alpha-L-Ara4N biosynthesis, UDP-Glc => UDP-L-Ara4FN => Und-P-alpha-L-Ara4N (module M00761, complete in this genome)
(1) UDP-glucose => UDP-glucuronate. Reaction R00286.
(2) UDP-glucuronate => UDP-L-Ara4O. Reaction R07658.
(3) UDP-L-Ara4O => UDP-L-Ara4N. UDP-L-Ara4O + L-Glutamate <=> UDP-L-Ara4N + 2-Oxoglutarate (R07659, EC 2.6.1.87). Catalysed by UDP-4-amino-4-deoxy-L-arabinose-oxoglutarate aminotransferase: arnB (QQS39_07770).
(4) UDP-L-Ara4N => UDP-L-Ara4FN. Reaction R07660.
(5) UDP-L-Ara4FN => Undecaprenyl phosphate alpha-L-Ara4FN. UDP-L-Ara4FN + di-trans,poly-cis-Undecaprenyl phosphate <=> Undecaprenyl phosphate alpha-L-Ara4FN + UDP (R07661, EC 2.4.2.53). Catalysed by undecaprenyl-phosphate 4-deoxy-4-formamido-L-arabinose transferase: arnC (QQS39_07775).
(6) Undecaprenyl phosphate alpha-L-Ara4FN => Undecaprenyl phosphate alpha-L-Ara4N. Undecaprenyl phosphate alpha-L-Ara4FN + H2O <=> Undecaprenyl phosphate alpha-L-Ara4N + Formate (R07662, EC 3.5.1.-). Catalysed by undecaprenyl phosphate-alpha-L-ara4FN deformylase: arnD (QQS39_07785).

dTDP-D-Fuc4NAc biosynthesis, Glc-1P => dTDP-D-Fuc4NAc (module M01025, complete in this genome)
(1) D-Glucose 1-phosphate => dTDP-glucose. dTTP + D-Glucose 1-phosphate <=> Diphosphate + dTDP-glucose (R02328, EC 2.7.7.24). Catalysed by glucose-1-phosphate thymidylyltransferase: rfbA (QQS39_01175).
(2) dTDP-glucose => dTDP-4-oxo-6-deoxy-D-glucose. dTDP-glucose <=> dTDP-4-oxo-6-deoxy-D-glucose + H2O (R06513, EC 4.2.1.46). Catalysed by dTDP-glucose 4,6-dehydratase: rffG (QQS39_01170).
(3) dTDP-4-oxo-6-deoxy-D-glucose => dTDP-4-amino-4,6-dideoxy-D-galactose. dTDP-4-amino-4,6-dideoxy-D-galactose + 2-Oxoglutarate <=> dTDP-4-oxo-6-deoxy-D-glucose + L-Glutamate (R04438, EC 2.6.1.59). Catalysed by dTDP-4-amino-4,6-dideoxygalactose transaminase: rffA (QQS39_01185).
(4) dTDP-4-amino-4,6-dideoxy-D-galactose => dTDP-4-acetamido-4,6-dideoxy-alpha-D-galactose. Reaction R10142.

GDP-DDmanHep biosynthesis, sedoheptulose-7P => GDP-DDmanHep (module M01028, partly present)
(1) Sedoheptulose 7-phosphate <=> D-glycero-alpha-D-manno-Heptose 7-phosphate (R09769, EC 5.3.1.28). Catalysed by D-sedoheptulose 7-phosphate isomerase: lpcA.
(2) D-glycero-alpha-D-manno-Heptose 7-phosphate => D-glycero-alpha-D-manno-Heptose 1,7-bisphosphate. Reaction R09770.
(3) D-glycero-alpha-D-manno-Heptose 1,7-bisphosphate => D-glycero-alpha-D-manno-Heptose 1-phosphate. D-glycero-alpha-D-manno-Heptose 1,7-bisphosphate + H2O <=> D-glycero-alpha-D-manno-Heptose 1-phosphate + Orthophosphate (R09771, EC 3.1.3.83). Catalysed by D-glycero-D-manno-heptose 1,7-bisphosphate phosphatase: gmhB.
(4) D-glycero-alpha-D-manno-Heptose 1-phosphate => GDP-D-glycero-alpha-D-manno-heptose. Reaction R09772.

Further reactions
UDP-N-acetyl-alpha-D-glucosamine <=> UDP-N-acetyl-D-mannosamine (R00420, EC 5.1.3.14). Catalysed by UDP-N-acetylglucosamine 2-epimerase (non-hydrolysing): wecB (QQS39_01160).
D-Glucose 1-phosphate <=> UDP-glucose. UTP + D-Glucose 1-phosphate <=> Diphosphate + UDP-glucose (R00289, EC 2.7.7.9). Catalysed by UTP--glucose-1-phosphate uridylyltransferase: galU (QQS39_10670), galU (QQS39_18500).
N-Acetyl-alpha-D-glucosamine 1-phosphate => UDP-N-acetyl-alpha-D-glucosamine. UTP + N-Acetyl-alpha-D-glucosamine 1-phosphate <=> Diphosphate + UDP-N-acetyl-alpha-D-glucosamine (R00416, EC 2.7.7.23). Catalysed by bifunctional UDP-N-acetylglucosamine pyrophosphorylase / glucosamine-1-phosphate N-acetyltransferase: glmU (QQS39_18430).

Modules complete in this genome
CMP-KDO biosynthesis, ribulose-5P => CMP-KDO (M00063)
ADP-LDmanHep biosynthesis, sedoheptulose-7P => ADP-LDmanHep (M00064)
Und-P-alpha-L-Ara4N biosynthesis, UDP-Glc => UDP-L-Ara4FN => Und-P-alpha-L-Ara4N (M00761)
UDP-ManNAcA biosynthesis, UDP-GlcNAc => UDP-ManNAcA (M01014)
dTDP-D-Fuc4NAc biosynthesis, Glc-1P => dTDP-D-Fuc4NAc (M01025)
